Photosynthesis > photophosphorylation > photosystem II > photosynthetic acclimation > non-photochemical quenching (NPQ) > qH-type antenna quenching > NPQ-regulatory protein (ROQH1)
Trifolium pratense, MapMan bin assignment (PLAZA 5.0)

Identifier: 1.1.1.5.3.2.3
Parent bin: Photosynthesis > photophosphorylation > photosystem II > photosynthetic acclimation > non-photochemical quenching (NPQ) > qH-type antenna quenching

Genes assigned to this bin (3):
- TPR.G24582
- TPR.G29954
- TPR.G5554
